MapMan bin: Protein homeostasis > ubiquitin-proteasome system > 26S proteasome > regulation
Species: Oryza sativa Kitaake
Database: MapMan bin assignment (PLAZA 5.0)
Identifier: 19.2.5.3
Parent bin: Protein homeostasis > ubiquitin-proteasome system > 26S proteasome
Child terms with annotated genes: Protein homeostasis > ubiquitin-proteasome system > 26S proteasome > regulation > regulatory protein (PTRE1) (1)

Protein homeostasis > ubiquitin-proteasome system > 26S proteasome > regulation > regulatory protein (PTRE1) (1):
OsKitaake07g181600
